NADH dehydrogenase in Asaia bogorensis NBRC 16594

Genome GCF_001547995.1 (Alphaproteobacteria); 12 of 15 orthologous groups present.

- NuoB, NADH:ubiquinone oxidoreductase 20 kD subunit (chain B) or related Fe-S oxidoreductase (COG0377; EC 7.1.1.2): Asbog_RS11950 (WP_023979422.1, 213 aa)
- NuoK, NADH:ubiquinone oxidoreductase subunit 11 or 4L (chain K) (COG0713; EC 7.1.1.2): Asbog_RS11910 (WP_023979431.1, 103 aa)
- NuoA, NADH:ubiquinone oxidoreductase subunit 3 (chain A) (COG0838; EC 7.1.1.2): Asbog_RS11955 (WP_031241229.1, 151 aa)
- NuoJ, NADH:ubiquinone oxidoreductase subunit 6 (chain J) (COG0839; EC 7.1.1.2): Asbog_RS11915 (WP_023979430.1, 167 aa)
- NuoH, NADH:ubiquinone oxidoreductase subunit 1 (chain H) (COG1005; EC 7.1.1.2): Asbog_RS11925 (WP_031241233.1, 320 aa)
- NuoN, NADH:ubiquinone oxidoreductase subunit 2 (chain N) (COG1007; EC 7.1.1.2): Asbog_RS11895 (WP_023979434.1, 482 aa)
- NuoM, NADH:ubiquinone oxidoreductase subunit 4 (chain M) (COG1008; EC 7.1.1.2): Asbog_RS11900 (WP_146926538.1, 498 aa)
- NuoL, Membrane H+-translocase/NADH:ubiquinone oxidoreductase subunit 5 (chain L)/Multisubunit Na+/H+ antiporter, MnhA subunit (COG1009; EC 7.1.1.2): Asbog_RS11905 (WP_231944577.1, 624 aa)
- NuoG, NADH dehydrogenase/NADH:ubiquinone oxidoreductase 75 kD subunit (chain G) (COG1034; EC 7.1.1.2): Asbog_RS11930 (WP_062165294.1, 903 aa)
- NuoI, Formate hydrogenlyase subunit 6/NADH:ubiquinone oxidoreductase 23 kD subunit (chain I) (COG1143; EC 7.1.1.2): Asbog_RS11740 (WP_062165268.1, 1207 aa), Asbog_RS11920 (WP_023979429.1, 170 aa)
- NuoF, NADH:ubiquinone oxidoreductase, NADH-binding 51 kD subunit (chain F) (COG1894; EC 7.1.1.2): Asbog_RS11935 (WP_062165295.1, 438 aa)
- NuoE, NADH:ubiquinone oxidoreductase 24 kD subunit (chain E) (COG1905; EC 7.1.1.2): Asbog_RS11940 (WP_023979424.1, 169 aa)
Not found in this genome: NuoD (COG0649), NuoC (COG0852), NDUFA12 (COG3761)
